EMBL GEMs Polaribacter vadi LPB0003: genome-scale metabolic model of Polaribacter vadi LPB0003
Built automatically with CarveMe from the RefSeq genome (Machado et al. 2018, PMID 30192979).

The model has 1435 reactions, 1063 metabolites and 600 genes. Metabolites by compartment: cytosol 758, periplasm 165, extracellular space 140.
The model file names no subsystems; reactions are grouped by the subsystem or pathway that their identifiers have in BiGG, VMH, KEGG or MetaCyc, so a group may be only a fragment of its pathway.

Subsystems (reactions, genes):
- Exchange and demand reactions: 139, 0
- Cell Envelope Biosynthesis: 125, 40
- Glycerophospholipid metabolism: 98, 10
- Nucleotide Salvage Pathway: 90, 45
- Cofactor and Prosthetic Group Biosynthesis: 88, 74
- Alternate Carbon Metabolism: 86, 61
- Transport, Inner Membrane: 85, 25
- Transport, Outer Membrane Porin: 66, 3
- Transport: 50, 27
- Membrane Lipid Metabolism: 41, 25
- Transport, extracellular: 32, 17
- Murein Recycling: 29, 12
- Reactions with no subsystem: 24, 20
- Purine and Pyrimidine Biosynthesis: 23, 21
- Inorganic Ion Transport and Metabolism: 23, 12
- Arginine and proline metabolism: 21, 22
- Glycolysis / Gluconeogenesis: 20, 20
- Methionine Metabolism: 19, 14
- Tyrosine, Tryptophan, and Phenylalanine Metabolism: 19, 19
- Valine, leucine, and isoleucine metabolism: 17, 16
- Lysine metabolism: 16, 8
- Histidine metabolism: 15, 13
- Folate Metabolism: 13, 6
- Transport, Outer Membrane: 12, 4
- Cysteine Metabolism: 12, 20
- Threonine and Lysine Metabolism: 12, 16
- Pentose phosphate pathway: 11, 13
- Oxidative Phosphorylation: 11, 16
- Lipopolysaccharide Biosynthesis / Recycling: 11, 11
- Murein Biosynthesis: 9, 5
- Citric Acid Cycle: 8, 9
- Glycine and Serine Metabolism: 8, 10
- Lipids: 7, 7
- Pyruvate metabolism: 7, 6
- Nitrogen metabolism: 7, 4
- Amino acids and related molecules: 7, 5
- 4 hydroxyphenylacetate catabolism: 6, 2
- Tyrosine metabolism: 6, 4
- Xylan Metabolism: 6, 4
- Glutamate metabolism: 6, 10
- NAD Metabolism: 6, 6
- Alanine and Aspartate Metabolism: 5, 6
- Fatty Acid Metabolism: 5, 0
- Anaplerotic Reactions: 5, 7
- Aromatic Compounds Degradation, Toluene Pathway: 4, 2
- Galactose metabolism: 4, 2
- Nucleotides and nucleic acids: 4, 3
- Lysine biosynthesis: 4, 3
- Amino Acid Metabolism: 4, 3
- Pyrimidine metabolism: 4, 3
- Valine, leucine and isoleucine degradation: 4, 3
- Fatty Acid Degradation: 3, 3
- Riboflavin metabolism: 3, 3
- Nucleotide Metabolism: 3, 3
- TCA cycle: 3, 4
- Methylglyoxal Metabolism: 3, 4
- Carbohydrates and related molecules: 3, 2
- Starch and sucrose metabolism: 3, 4
- Sterol Biosynthesis: 3, 1
- Mannan Metabolism: 3, 1
- Glycine, serine, alanine, and threonine metabolism: 3, 2
- Fatty acid synthesis: 3, 2
- Aromatic Compounds Degradation, B Ketoadipate pathway: 3, 2
- Vitamins and Cofactor Biosynthesis: 2, 2
- Nucleotides: 2, 3
- Purine metabolism: 2, 2
- Central Metabolism: 2, 5
- Glucan Metabolism: 2, 2
- Glutathione metabolism: 2, 1
- Laminarine Metabolism: 2, 2
- Sulfur metabolism: 2, 2
- Biomass and maintenance functions: 2, 4
- Gluconeogenesis: 2, 1
- Respiration: 2, 1
- Fructose and mannose metabolism: 2, 1
- Glycogen and sucrose metabolism: 2, 2
- Ubiquinone and other terpenoid-quinone biosynthesis: 1, 1
- Urea cycle and metabolism of amino groups: 1, 0
- Propanoate metabolism: 1, 1
- IMP Biosynthesis: 1, 2
- Glycerolipid metabolism: 1, 2
- Starch metabolism: 1, 1
- Phenylalanine, tyrosine and tryptophan biosynthesis: 1, 2
- Glycine, serine and threonine metabolism: 1, 1
- Alternate Carbon and Nitrogen source, Amines and Polyamines Metabolism: 1, 1
- Other function: 1, 0
- Membrane bioenergetics: 1, 0
- Folate biosynthesis: 1, 1
- UTP/CTP de novo Synthesis: 1, 1
- Tetrahydrobiopterin: 1, 1
- Fatty acid activation: 1, 1
- Methane metabolism: 1, 2
- Membrane Metabolism: 1, 0
- Putative Transporters: 1, 0
- Glycogen Metabolism: 1, 1
- Calvin cycle/Pentose phosphate pathway: 1, 0
- Other Amino Acid Metabolism: 1, 1
- Butanoate metabolism: 1, 2
- Terpenoid backbone biosynthesis: 1, 1
- Fatty acid elongation: 1, 2
- Respiratory chain: 1, 1
- Other: 1, 0
- Nitrite metabolism: 1, 1
- Aromatic Acid Breakdown: 1, 1
- Homogentisate Pathway: 1, 1
- Redox Metabolism: 1, 1
- Vitamin B6 metabolism: 1, 1
- Pyridoxine Metabolism: 1, 1
- Alternate Carbon source: 1, 0
- Secondary transporters: 1, 1
- Glyoxylate and dicarboxylate metabolism: 1, 0
- SUCC transport: 1, 1
- Lipopolysaccharide biosynthesis: 1, 1
- Cofactor and Prosthetic Group Metabolism: 1, 4
- Aminosugar metabolism: 1, 2

Biomass reaction Biomass reaction: 0.000215957 10-Formyltetrahydrofolate + 0.497466 L-Alanine + 0.000215957 S-Adenosyl-L-methionine + 0.286451 L-Arginine + 0.233442 L-Asparagine + 0.233442 L-Aspartate + 52.4155 ATP + 0.00504062 Calcium + 0.00504062 Chloride + 0.000557809 Coenzyme A + 9.68419e-05 Co2+ + 0.129292 CTP + 0.000686609 Cu2+ + 0.0886878 L-Cysteine + 0.0253397 DATP + 0.0261638 DCTP + 0.0261638 DGTP + 0.0253397 DTTP + 0.000215957 Flavin adenine dinucleotide oxidized + 0.00650293 Fe2+ + 0.00756142 Fe3+ + 0.254849 L-Glutamine + 0.254849 L-Glutamate + 0.59329 Glycine + 0.208303 GTP + 47.0666 H2O + 0.0917461 L-Histidine + 0.281354 L-Isoleucine + 0.189029 Potassium + 0.436303 L-Leucine + 0.332324 L-Lysine + 0.148832 L-Methionine + 0.00840103 Magnesium + 0.000215957 5,10-Methylenetetrahydrofolate + 0.000669178 Mn2+ + 9.68419e-05 Menaquinol 8 + 0.00177318 Nicotinamide adenine dinucleotide + 0.000432883 Nicotinamide adenine dinucleotide phosphate + 0.179414 L-Phenylalanine + 0.214074 L-Proline + 0.000215957 Pyridoxal 5'-phosphate + 0.000215957 Riboflavin + 0.208977 L-Serine + 0.004201 Sulfate + 0.000215957 5,6,7,8-Tetrahydrofolate + 0.000215957 Thiamine diphosphate + 0.245675 L-Threonine + 0.0550478 L-Tryptophan + 0.133541 L-Tyrosine + 0.0968419 Undecaprenyl-diphospho-N-acetylmuramoyl-(N-acetylglucosamine)-L-ala-D-glu-meso-2,6-diaminopimeloyl-D-ala-D-ala + 0.139553 UTP + 0.409798 L-Valine + 0.000330231 Zinc => 52.2462 ADP + 52.2462 H+ + 52.242 Phosphate + 0.749462 Diphosphate